# DNA damage response > DNA repair mechanisms > base excision repair (BER) > bifunctional glycosylase-lyase and endonuclease (NTH)

Organism: Ostreococcus lucimarinus
Source: MapMan bin assignment (Mercator4 X4, Ensembl Plants 39)

Genes assigned to this bin (2):
- OSTLU_9118 (hypothetical protein)
- OSTLU_43577 (hypothetical protein)

Identifier: 14.5.2.11
Parent bin: DNA damage response > DNA repair mechanisms > base excision repair (BER)
